N(7)-methylguanine-tRNA biosynthesis in Marinomonas profundi

Class: tRNA modification. Proteins placed by automatic annotation (unreviewed entries).

Member: tRNA (guanine(46)-N(7))-methyltransferase (EC 2.1.1.33). Genes: trmB (HGG82_10695, A0A847QX35)
  guanosine(46) in tRNA + S-adenosyl-L-methionine = N(7)-methylguanosine(46) in tRNA + S-adenosyl-L-homocysteine [RHEA:42708]
